S-adenosyl-L-methionine biosynthesis in Cryptosporidium meleagridis

Class: Amino-acid biosynthesis. Proteins placed by automatic annotation (unreviewed entries).

Sub-pathway: S-adenosyl-L-methionine from L-methionine
Step 1 of 1: methionine adenosyltransferase (EC 2.5.1.6). Genes: CmeUKMEL1_04045 (Q6L8L8)
  L-methionine + ATP + H2O = S-adenosyl-L-methionine + phosphate + diphosphate [RHEA:21080]
